Phytohormone action > auxin > transport > polar auxin transport
Dioscorea dumetorum, MapMan bin assignment (PLAZA 5.0)

Identifier: 11.2.4.1
Parent bin: Phytohormone action > auxin > transport
Child terms with annotated genes: Phytohormone action > auxin > transport > polar auxin transport > auxin transporter (PIN) (22); Phytohormone action > auxin > transport > polar auxin transport > regulatory kinase (PINOID) (3); Phytohormone action > auxin > transport > polar auxin transport > regulatory protein (BIG) (1)

Phytohormone action > auxin > transport > polar auxin transport > auxin transporter (PIN) (22):
DDU879G0002, DDU775G0195, DDU879G0017, DDU722G0007, DDU050G0001, DDU075G0023, DDU524G0480, DDU324G0010, DDU613G0063, DDU477G0196, DDU722G0011, DDU711G0006, DDU440G0018, DDU695G0029, DDU473G0030, DDU004G0031, DDU102G0251, DDU477G0216, DDU412G0004, DDU613G0698, DDU879G0521, DDU528G0004

Phytohormone action > auxin > transport > polar auxin transport > regulatory kinase (PINOID) (3):
DDU221G0008, DDU556G1392, DDU565G0259

Phytohormone action > auxin > transport > polar auxin transport > regulatory protein (BIG) (1):
- DDU775G0042
